Organism: Oryza alta
Source: MapMan bin assignment (PLAZA 5.0)

Genes assigned to this bin (2):
- GWHGAZTO042658
- GWHGAZTO090322

MapMan bin: Protein biosynthesis > ribosome biogenesis > small ribosomal subunit (SSU) > SSU processome > pre-40S ribosomal subunit nuclear assembly > UtpA module > assembly factor (SWA1)
Identifier: 17.1.3.2.1.2.3
Parent bin: Protein biosynthesis > ribosome biogenesis > small ribosomal subunit (SSU) > SSU processome > pre-40S ribosomal subunit nuclear assembly > UtpA module
